L-phenylalanine degradation in Nonomuraea montanisoli

Class: Amino-acid degradation. Proteins placed by automatic annotation (unreviewed entries).

Other members. Genes: fahA (HTZ77_39255, A0A7Y6M8A3)
